# Exopolysaccharide biosynthesis - Cronobacter universalis
KEGG pathway cui00543
Organism: Cronobacter universalis (Prokaryotes > Bacteria > Enterobacteria > Cronobacter)
Genes are placed on KEGG's reference pathway by orthology. The organism may not use every step.
Class: Metabolism > Glycan biosynthesis and metabolism

Extracellular polysaccharides or exopolysaccharides (EPS) are diverse macromolecules synthesized by microorganisms and secreted into the surrounding environment. Major parts of biofilms for bacterial communities are formed by exopolysaccharides, such as colonic acid, alginate, Psl polysaccharide, poly-N-acetyl-glucosamine and vibrio polysaccharide. Other examples of EPSs include amylovoran and stewartan in plant-pathogenic bacteria, as well as industrially used xanthan.

[Genes]
* AFK65_12890: UDP-glucose lipid carrier transferase [K03606; EC 2.7.8.31]
* AFK65_12905: glycosyl transferase [K03208]
* AFK65_12925: acyl transferase [K03818; EC 2.3.1.-]
* AFK65_12930: colanic acid biosynthesis glycosyl transferase [K13683; EC 2.4.-.-]
* AFK65_12940: glycosyl transferase [K13684; EC 2.4.-.-]
* AFK65_11650: hypothetical protein [K03819; EC 2.3.1.-]
* AFK65_12945: acyl transferase [K03819; EC 2.3.1.-]
* AFK65_12950: glycosyl transferase [K25875]
* AFK65_12875: colanic acid biosynthesis protein [K16703; EC 2.4.-.-]
* AFK65_12880: colanic acid biosynthesis protein [K16710]
* AFK65_00910: UDP-phosphate N-acetylglucosaminyl 1-phosphate transferase [K02851; EC 2.7.8.33, 2.7.8.35]
* AFK65_00965: UDP-N-acetyl-D-mannosaminuronic acid transferase [K02852; EC 2.4.1.180]
* AFK65_00955: 4-alpha-L-fucosyltransferase [K12582; EC 2.4.1.325]
* cysE (AFK65_19265): serine acetyltransferase [K00640; EC 2.3.1.30]
